EMBL GEMs Rhodococcus triatomae DSM 44892: Sulfur metabolism
Organism: Rhodococcus triatomae DSM 44892
5 reactions and 4 genes.
The model file names no subsystems; reactions are grouped by the subsystem or pathway that their identifiers have in BiGG, VMH, KEGG or MetaCyc, so a group may be only a fragment of its pathway.

1. FMNH2 dependent monooxygenase
   Reduced FMN + O2 + Taurine => Aminoacetaldehyde + FMN + H+ + H2O + Sulfite  (cytosol)
   Genes: WP_072738480.1

2. Aminoacetaldehyde oxidation
   Aminoacetaldehyde + H2O + NAD+ => Glycine + 2 H+ + NADH  (cytosol)
   Genes: WP_072738456.1

3. MSHAMID
   H2O + Bimane conjugated mycothiol (mtb) => 1D-myo-inositol 2-deoxy-D-glucopyranoside + Acetyl-cystine-bimane  (cytosol)
   Genes: WP_072738059.1

4. Mycothiol synthase
   Acetyl-CoA + Cys-1D-myo-inositol 2-deoxy-D-glucopyranoside => CoA + Mycothiol (reduced)  (cytosol)
   Genes: WP_072736130.1

5. Metanesulfonate reductase  NADPH2, EC 1.8.2.2
   3 H2O + 3 NADP+ + Methanethiol <=> 4 H+ + Methanesulfonate + 3 NADPH  (cytosol)

Genes: WP_072738456.1, WP_072738480.1, WP_072738059.1, WP_072736130.1